autoinducer AI-2 biosynthesis I

Organism: Shewanella oneidensis MR-1
Source: SONE211586Cyc 22.5 (computationally predicted pathway/genome database)

Identifier: PWY-6153
Pathway class: Autoinducer Biosynthesis
Linked pathways: S-adenosyl-L-methionine -> S-adenosyl-L-methionine biosynthesis
Evidence: computational

Reactions in order:
1. S-adenosyl-L-methionine + a demethylated methyl acceptor => S-adenosyl-L-homocysteine + a methylated methyl acceptor + H+ (EC 2.1.1; RXN-7605)
   no enzyme is linked to this step in the database
2. S-adenosyl-L-homocysteine + H2O => S-ribosyl-L-homocysteine + adenine (EC 3.2.2.9; ADENOSYLHOMOCYSTEINE-NUCLEOSIDASE-RXN)
   enzyme: 5-methylthioadenosine nucleosidase/S-adenosylhomocysteine nucleosidase, encoded by SO_3705
   enzyme: 5-methylthioadenosine nucleosidase/S-adenosylhomocysteine nucleosidase MtnN, encoded by mtnN (SO_1322)
3. S-ribosyl-L-homocysteine => L-homocysteine + autoinducer 2 (EC 4.4.1.21; RIBOSYLHOMOCYSTEINASE-RXN)
   enzyme: S-ribosylhomocysteinase LuxS, encoded by luxS (SO_1101); located in cytosol
4. autoinducer 2 => (2R,4S)-2-methyl-2,4-dihydroxydihydrofuran-3-one (RXN-10015; spontaneous)
5. (2R,4S)-2-methyl-2,4-dihydroxydihydrofuran-3-one + H2O => (2R,4S)-2-methyl-2,3,3,4-tetrahydroxytetrahydrofuran (RXN-10017; spontaneous)

Genes (3): SO_3705, mtnN, luxS
